Pathway: RNA polymerase - Coprococcus sp. ART55/1
KEGG pathway coo03020
Organism: Coprococcus sp. ART55/1 (Prokaryotes > Bacteria > Clostridia > Coprococcus)
Genes are placed on KEGG's reference pathway by orthology. The organism may not use every step.
Class: Genetic Information Processing > Transcription

Genes
* CCU_16410: DNA-directed RNA polymerase, beta subunit/140 kD subunit [K03043; EC 2.7.7.6]
* CCU_16390: DNA-directed RNA polymerase subunit beta' [K03046; EC 2.7.7.6]
* CCU_10460: DNA-directed RNA polymerase subunit alpha [K03040; EC 2.7.7.6]
* CCU_24500: DNA-directed RNA polymerase, omega subunit [K03060; EC 2.7.7.6]
* CCU_16420: DNA-directed RNA polymerase, beta subunit/140 kD subunit [K03045; EC 2.7.7.6]
* CCU_27490: Exoribonuclease R [K03049; EC 2.7.7.6]
